One subsystem of Path2Models BMID000000141562, a genome-scale metabolic model of Burkholderia sp. (strain CCGE1003): 8 reactions and 9 genes.
The model assigns no subsystems; reactions are grouped by the KEGG pathway of their KEGG reaction, so a group may be only a fragment of its pathway. Arrows are two-way because the pipeline did not curate directions.

1. Furfural + H2O + Oxygen <=> 2-Furoate + Hydrogen peroxide
   furfural + H2O + dioxygen <-> 2-furoate + hydrogen peroxide  (intracellular)
   Genes: BC1003_0595 or BC1003_4169
   KEGG R10212

2. 2-Furoate:CoA ligase (AMP-forming), EC 6.2.1.31
   diphosphate(3-) + AMP + 2-furoyl-CoA(4-) <-> CoA + ATP + 2-furoate  (intracellular)
   Genes: BC1003_0593
   KEGG R02986

3. 2,5-Furandicarboxylate <=> 2-Furoate + CO2
   kegg_C20450 <-> 2-furoate + CO(2)  (intracellular)
   Genes: BC1003_0588 or BC1003_0589
   KEGG R10213

4. 2-Furoyl-CoA:(acceptor) 5-oxidoreductase (hydroxylating), EC 1.3.99.8
   H2O + 2-furoyl-CoA(4-) + an oxidized electron acceptor <-> H(+) + AH2 + 5-hydroxy-2-furoyl-CoA(5-)  (intracellular)
   Genes: BC1003_0590 or BC1003_0591 or BC1003_0592
   KEGG R02987

5. 2-Oxoglutaryl-CoA + H2O <=> 2-Oxoglutarate + CoA
   kegg_C20447 + H2O <-> 2-oxoglutarate + CoA  (intracellular)
   Genes: BC1003_0594
   KEGG R10210

6. 5-Hydroxymethyl-2-furaldehyde + H2O + Oxygen <=> 5-Hydroxymethyl-2-furoate + Hydrogen peroxide
   5-hydroxymethylfurfural + H2O + dioxygen <-> kegg_C20448 + hydrogen peroxide  (intracellular)
   Genes: BC1003_0595 or BC1003_4169
   KEGG R10216

7. 5-Hydroxymethyl-2-furoate + Oxygen <=> 5-Formyl-2-furoate + Hydrogen peroxide
   kegg_C20448 + dioxygen <-> kegg_C20449 + hydrogen peroxide  (intracellular)
   Genes: BC1003_0595 or BC1003_4169
   KEGG R10215

8. 5-Formyl-2-furoate + H2O + Oxygen <=> 2,5-Furandicarboxylate + Hydrogen peroxide
   kegg_C20449 + H2O + dioxygen <-> kegg_C20450 + hydrogen peroxide  (intracellular)
   Genes: BC1003_0595 or BC1003_4169
   KEGG R10214

Genes: BC1003_0595, BC1003_4169, BC1003_0593, BC1003_0590, BC1003_0591, BC1003_0592, BC1003_0594, BC1003_0588, BC1003_0589

Subsystem: Furfural degradation